D-alanine biosynthesis in Slackia equolifaciens

Class: Amino-acid biosynthesis. Proteins placed by automatic annotation (unreviewed entries).

Sub-pathway: D-alanine from L-alanine
Step 1 of 1: alanine racemase (EC 5.1.1.1). Genes: alr (DMP06_00340, A0A3N0B4K4)
  L-alanine = D-alanine [RHEA:20249]
